# Propanoate metabolism - Rhizobium ruizarguesonis
KEGG pathway rrg00640
Organism: Rhizobium ruizarguesonis (Prokaryotes > Bacteria > Alphaproteobacteria > Rhizobium)
Genes are placed on KEGG's reference pathway by orthology. The organism may not use every step.
Class: Metabolism > Carbohydrate metabolism

Propanoyl-CoA metabolism, propanoyl-CoA => succinyl-CoA (module M00741, complete in this genome)
(1) Propanoyl-CoA => (S)-Methylmalonyl-CoA. ATP + Propanoyl-CoA + HCO3- <=> ADP + Orthophosphate + (S)-Methylmalonyl-CoA (R01859, EC 6.4.1.3). Catalysed by propionyl-CoA carboxylase alpha subunit: J3P73_12985; propionyl-CoA carboxylase beta subunit: J3P73_13020; acetyl-CoA/propionyl-CoA/long-chain acyl-CoA carboxylase, biotin carboxylase, biotin carboxyl carrier protein: J3P73_34810.
(2) (S)-Methylmalonyl-CoA <=> (R)-Methylmalonyl-CoA. (R)-Methylmalonyl-CoA <=> (S)-Methylmalonyl-CoA (R02765, EC 5.1.99.1). Catalysed by methylmalonyl-CoA/ethylmalonyl-CoA epimerase: mce (J3P73_09615).
(3) (R)-Methylmalonyl-CoA <=> Succinyl-CoA (R00833, EC 5.4.99.2). Catalysed by methylmalonyl-CoA mutase: scpA (J3P73_32535).

Further reactions
* Propanoyl-CoA <=> Propenoyl-CoA. Electron-transferring flavoprotein + Propanoyl-CoA <=> Reduced electron-transferring flavoprotein + Propenoyl-CoA (R04432, EC 1.3.8.1). Catalysed by butyryl-CoA dehydrogenase: J3P73_32135.
* Propenoyl-CoA <=> 3-Hydroxypropionyl-CoA. 3-Hydroxypropionyl-CoA <=> Propenoyl-CoA + H2O (R03045, EC 4.2.1.17). Catalysed by enoyl-CoA hydratase: J3P73_02160; 3-hydroxyacyl-CoA dehydrogenase / enoyl-CoA hydratase / 3-hydroxybutyryl-CoA epimerase: J3P73_03545.
* 3-Oxopropanoate => Acetyl-CoA. 3-Oxopropanoate + CoA + NAD+ <=> Acetyl-CoA + CO2 + NADH + H+ (R00705, EC 1.2.1.18, 1.2.1.27). Catalysed by malonate-semialdehyde dehydrogenase (acetylating) / methylmalonate-semialdehyde dehydrogenase: J3P73_04670.
* 3-Oxopropanoate => Acetyl-CoA. 3-Oxopropanoate + CoA + NADP+ <=> Acetyl-CoA + CO2 + NADPH + H+ (R00706, EC 1.2.1.18). Catalysed by malonate-semialdehyde dehydrogenase (acetylating) / methylmalonate-semialdehyde dehydrogenase: J3P73_04670.
* (2S,3R)-3-Hydroxybutane-1,2,3-tricarboxylate <=> Succinate. (2S,3R)-3-Hydroxybutane-1,2,3-tricarboxylate <=> Pyruvate + Succinate (R00409, EC 4.1.3.30). Catalysed by methylisocitrate lyase: J3P73_23090.
* Propanoyl-CoA <=> Propionyladenylate. Propionyladenylate + CoA <=> AMP + Propanoyl-CoA (R00926, EC 6.2.1.1, 6.2.1.17). Catalysed by acetyl-CoA synthetase: J3P73_22270, acs (J3P73_24470); propionyl-CoA synthetase: J3P73_24485.
* Propionyladenylate <=> Propanoate. ATP + Propanoate <=> Diphosphate + Propionyladenylate (R01354, EC 6.2.1.1, 6.2.1.17). Catalysed by acetyl-CoA synthetase: J3P73_22270, acs; propionyl-CoA synthetase: J3P73_24485.
* Thiamin diphosphate + 2-Oxobutanoate => 2-(alpha-Hydroxypropyl)thiamine diphosphate. 2-Oxobutanoate + Thiamin diphosphate <=> 2-(alpha-Hydroxypropyl)thiamine diphosphate + CO2 (R10996, EC 1.2.4.4). Catalysed by 2-oxoisovalerate dehydrogenase E1 component subunit alpha: J3P73_32140; 2-oxoisovalerate dehydrogenase E1 component subunit beta: J3P73_32145.
* 2-(alpha-Hydroxypropyl)thiamine diphosphate + Enzyme N6-(lipoyl)lysine <=> Enzyme N6-(S-propyldihydrolipoyl)lysine + Thiamin diphosphate (R10997, EC 1.2.4.4). Catalysed by 2-oxoisovalerate dehydrogenase E1 component subunit alpha: J3P73_32140; 2-oxoisovalerate dehydrogenase E1 component subunit beta: J3P73_32145.
* Enzyme N6-(S-propyldihydrolipoyl)lysine => Enzyme N6-(dihydrolipoyl)lysine + Propanoyl-CoA. Propanoyl-CoA + Enzyme N6-(dihydrolipoyl)lysine <=> CoA + Enzyme N6-(S-propyldihydrolipoyl)lysine (R10998, EC 2.3.1.168). Catalysed by 2-oxoisovalerate dehydrogenase E2 component (dihydrolipoyl transacylase): J3P73_32150.
* Enzyme N6-(dihydrolipoyl)lysine => Enzyme N6-(lipoyl)lysine. Enzyme N6-(dihydrolipoyl)lysine + NAD+ <=> Enzyme N6-(lipoyl)lysine + NADH + H+ (R07618, EC 1.8.1.4). Catalysed by dihydrolipoyl dehydrogenase: lpdA (J3P73_11535), J3P73_22925, lpdA (J3P73_32155).
* Propanoate <=> Propanoyl-CoA. Acetyl-CoA + Propanoate <=> Acetate + Propanoyl-CoA (R00928, EC 2.8.3.1). Catalysed by propionate CoA-transferase: J3P73_10180, J3P73_27725.
* Propanoate <=> Propanoyl phosphate. ATP + Propanoate <=> ADP + Propanoyl phosphate (R01353, EC 2.7.2.1). Catalysed by acetate kinase: J3P73_20375.
* 3-Oxopropanoate <=> beta-Alanine. L-Alanine + 3-Oxopropanoate <=> Pyruvate + beta-Alanine (R00907, EC 2.6.1.18). Catalysed by beta-alanine--pyruvate transaminase: J3P73_18240, J3P73_25140.
* beta-Alanine <=> 3-Oxopropanoate. beta-Alanine + 2-Oxoglutarate <=> 3-Oxopropanoate + L-Glutamate (R00908, EC 2.6.1.19). Catalysed by 4-aminobutyrate aminotransferase: J3P73_00545; 4-aminobutyrate aminotransferase / (S)-3-amino-2-methylpropionate transaminase / 5-aminovalerate transaminase: J3P73_37365.
* Acetyl-CoA => Malonyl-CoA. ATP + Acetyl-CoA + HCO3- <=> ADP + Orthophosphate + Malonyl-CoA (R00742, EC 6.4.1.2). Catalysed by acetyl-CoA carboxylase, biotin carboxylase subunit: accC (J3P73_11115), J3P73_34030; acetyl-CoA carboxylase carboxyl transferase subunit alpha: J3P73_22560; acetyl-CoA carboxylase carboxyl transferase subunit beta: J3P73_00120; acetyl-CoA carboxylase biotin carboxyl carrier protein: J3P73_11120, J3P73_34035; acetyl-CoA/propionyl-CoA/long-chain acyl-CoA carboxylase, biotin carboxylase, biotin carboxyl carrier protein: J3P73_34810.
* Malonyl-CoA => Acetyl-CoA. Malonyl-CoA <=> Acetyl-CoA + CO2 (R00233, EC 4.1.1.9). Catalysed by malonyl-CoA decarboxylase: J3P73_25915.
* (S)-Methylmalonate semialdehyde => Propanoyl-CoA. (S)-Methylmalonate semialdehyde + CoA + NAD+ <=> Propanoyl-CoA + CO2 + NADH + H+ (R00935, EC 1.2.1.27). Catalysed by malonate-semialdehyde dehydrogenase (acetylating) / methylmalonate-semialdehyde dehydrogenase: J3P73_04670.
* Succinate <=> Succinyl-CoA. ATP + Succinate + CoA <=> ADP + Orthophosphate + Succinyl-CoA (R00405, EC 6.2.1.5). Catalysed by succinyl-CoA synthetase alpha subunit: sucD (J3P73_22960); succinyl-CoA synthetase beta subunit: sucC (J3P73_22970).
* Glycerone phosphate => Methylglyoxal. Glycerone phosphate <=> Methylglyoxal + Orthophosphate (R01016, EC 4.2.3.3). Catalysed by methylglyoxal synthase: J3P73_01160.
* (S)-Lactate <=> Lactoyl-CoA. Lactoyl-CoA + Propanoate <=> (S)-Lactate + Propanoyl-CoA (R01449, EC 2.8.3.1). Catalysed by propionate CoA-transferase: J3P73_10180, J3P73_27725.

Modules complete in this genome
* Propanoyl-CoA metabolism, propanoyl-CoA => succinyl-CoA (M00741)
